Molybdopterin biosynthesis in Amazonocrinis nigriterrae CENA67

Class: Cofactor biosynthesis. Proteins placed by automatic annotation (unreviewed entries).

Member: molybdopterin molybdotransferase (EC 2.10.1.1). Genes: I8748_11340 (A0A8J7HNS8)
  adenylyl-molybdopterin + molybdate = Mo-molybdopterin + AMP + H(+) [RHEA:35047]
Member: GTP 3',8-cyclase (EC 4.1.99.22). Genes: moaA (I8748_17945, A0A8J7HX82)
  GTP + AH2 + S-adenosyl-L-methionine = (8S)-3',8-cyclo-7,8-dihydroguanosine 5'-triphosphate + 5'-deoxyadenosine + L-methionine + A + H(+) [RHEA:49576]
Member: cyclic pyranopterin monophosphate synthase (EC 4.6.1.17). Genes: moaC (I8748_23795, A0A8J7HVP9)
  (8S)-3',8-cyclo-7,8-dihydroguanosine 5'-triphosphate = cyclic pyranopterin phosphate + diphosphate [RHEA:49580]
Other members. Genes: I8748_19200 (A0A8J7HVG0), I8748_00440 (A0A8J7L4Y9)
